phaeogem Laminaria digitata MALE: 4-deoxy-L-threo-hex-4-enopyranuronate degradation
Organism: Laminaria digitata
3 reactions and 3 genes.

reaction | equation | compartment | EC | gene rule | PMID
1.1.1.127-RXN: 2-Dehydro-3-deoxy-D-gluconate:NAD+ 5-oxidoreductase | 2-dehydro-3-deoxy-D-gluconate + NAD+ ⇌ 3-deoxy-D-glycero-2,5-hexodiulosonate + NADH + H+ | cytosol | - | L_digitata_M_contig131056_1_1 | -
DEOXYGLUCONOKIN-RXN: ATP:2-dehydro-3-deoxy-D-gluconate 6-phosphotransferase | 2-dehydro-3-deoxy-D-gluconate + ATP → H+ + 2-dehydro-3-deoxy-D-gluconate 6-phosphate + ADP | cytosol | - | L_digitata_M_contig126131_1_1 | -
KDPGALDOL-RXN: 2-dehydro-3-deoxy-D-gluconate-6-phosphate | 2-dehydro-3-deoxy-D-gluconate 6-phosphate → D-glyceraldehyde 3-phosphate + pyruvate | cytosol | - | L_digitata_M_contig126376_1_1 | -